# Secondary metabolism > terpenoids > carotenoid biosynthesis > carotenes

Organism: Daucus carota
Source: MapMan bin assignment (PLAZA 5.0)

Secondary metabolism > terpenoids > carotenoid biosynthesis > carotenes > phytoene synthase (PSY) (3):
- DCAR_010057
- DCAR_023043
- DCAR_024333

Secondary metabolism > terpenoids > carotenoid biosynthesis > carotenes > zeta-carotene isomerase (Z-ISO) (1):
DCAR_023800

Secondary metabolism > terpenoids > carotenoid biosynthesis > carotenes > zeta-carotene desaturase (ZDS) (2):
DCAR_006616, DCAR_025321

Secondary metabolism > terpenoids > carotenoid biosynthesis > carotenes > lycopene epsilon cyclase (LCY-e) (1):
DCAR_028276

Secondary metabolism > terpenoids > carotenoid biosynthesis > carotenes > lycopene beta cyclase (LCY-b) (2):
- DCAR_020544
- DCAR_022896

Secondary metabolism > terpenoids > carotenoid biosynthesis > carotenes > carotenoid isomerase (CrtISO) (1):
- DCAR_013459

Identifier: 9.1.6.1
Parent bin: Secondary metabolism > terpenoids > carotenoid biosynthesis
Child terms with annotated genes: Secondary metabolism > terpenoids > carotenoid biosynthesis > carotenes > phytoene synthase (PSY) (3); Secondary metabolism > terpenoids > carotenoid biosynthesis > carotenes > zeta-carotene isomerase (Z-ISO) (1); Secondary metabolism > terpenoids > carotenoid biosynthesis > carotenes > zeta-carotene desaturase (ZDS) (2); Secondary metabolism > terpenoids > carotenoid biosynthesis > carotenes > lycopene epsilon cyclase (LCY-e) (1); Secondary metabolism > terpenoids > carotenoid biosynthesis > carotenes > lycopene beta cyclase (LCY-b) (2); Secondary metabolism > terpenoids > carotenoid biosynthesis > carotenes > carotenoid isomerase (CrtISO) (1)
